Organism: Alteromonas marina. Proteins placed by automatic annotation (unreviewed entries).

Sub-pathway: L-kynurenine from L-tryptophan
Step 1 of 2: tryptophan 2,3-dioxygenase (EC 1.13.11.11). Genes: kynA (RJ41_16135, A0A0B3XXZ7)
  L-tryptophan + O2 = N-formyl-L-kynurenine [RHEA:24536]

Pathway: L-tryptophan degradation via kynurenine pathway (amino-acid degradation) in Alteromonas marina.
